Transport, Inner Membrane in Corynebacterium appendicis CIP 107643 DSM 44531
Subsystem of EMBL GEMs Corynebacterium appendicis CIP 107643 DSM 44531, a genome-scale metabolic model of Corynebacterium appendicis CIP 107643 DSM 44531. It holds 77 reactions and 30 genes.
The model file names no subsystems; reactions are grouped by the subsystem or pathway that their identifiers have in BiGG, VMH, KEGG or MetaCyc, so a group may be only a fragment of its pathway.

1. 2-Acyl-sn-glycero-3-phosphoethanolamine (n-C12:0) transporter via facilitated diffusion (periplasm) (2AGPE120tipp)
   2-Acyl-sn-glycero-3-phosphoethanolamine (n-C12:0) [periplasm] => 2-Acyl-sn-glycero-3-phosphoethanolamine (n-C12:0) [cytosol]

2. 2-Acyl-sn-glycero-3-phosphoethanolamine (n-C14:0) transporter via facilitated diffusion (periplasm) (2AGPE140tipp)
   2-Acyl-sn-glycero-3-phosphoethanolamine (n-C14:0) [periplasm] => 2-Acyl-sn-glycero-3-phosphoethanolamine (n-C14:0) [cytosol]

3. 2-Acyl-sn-glycero-3-phosphoethanolamine (n-C14:1) transporter via facilitated diffusion (periplasm) (2AGPE141tipp)
   2-Acyl-sn-glycero-3-phosphoethanolamine (n-C14:1) [periplasm] => 2-Acyl-sn-glycero-3-phosphoethanolamine (n-C14:1) [cytosol]

4. 2-Acyl-sn-glycero-3-phosphoethanolamine (n-C16:0) transporter via facilitated diffusion (periplasm) (2AGPE160tipp)
   2-Acyl-sn-glycero-3-phosphoethanolamine (n-C16:0) [periplasm] => 2-Acyl-sn-glycero-3-phosphoethanolamine (n-C16:0) [cytosol]

5. 2-Acyl-sn-glycero-3-phosphoethanolamine (n-C16:1) transporter via facilitated diffusion (periplasm) (2AGPE161tipp)
   2-Acyl-sn-glycero-3-phosphoethanolamine (n-C16:1) [periplasm] => 2-Acyl-sn-glycero-3-phosphoethanolamine (n-C16:1) [cytosol]

6. 2-Acyl-sn-glycero-3-phosphoethanolamine (n-C18:0) transporter via facilitated diffusion (periplasm) (2AGPE180tipp)
   2-Acyl-sn-glycero-3-phosphoethanolamine (n-C18:0) [periplasm] => 2-Acyl-sn-glycero-3-phosphoethanolamine (n-C18:0) [cytosol]

7. 2-Acyl-sn-glycero-3-phosphoethanolamine (n-C18:1) transporter via facilitated diffusion (periplasm) (2AGPE181tipp)
   2-Acyl-sn-glycero-3-phosphoethanolamine (n-C18:1) [periplasm] => 2-Acyl-sn-glycero-3-phosphoethanolamine (n-C18:1) [cytosol]

8. 2-Acyl-sn-glycero-3-phosphoglycerol (n-C12:0) transporter via facilitated diffusion (periplasm) (2AGPG120tipp)
   2-Acyl-sn-glycero-3-phosphoglycerol (n-C12:0) [periplasm] => 2-Acyl-sn-glycero-3-phosphoglycerol (n-C12:0) [cytosol]

9. 2-Acyl-sn-glycero-3-phosphoglycerol (n-C14:0) transporter via facilitated diffusion (periplasm) (2AGPG140tipp)
   2-Acyl-sn-glycero-3-phosphoglycerol (n-C14:0) [periplasm] => 2-Acyl-sn-glycero-3-phosphoglycerol (n-C14:0) [cytosol]

10. 2-Acyl-sn-glycero-3-phosphoglycerol (n-C14:1) transporter via facilitated diffusion (periplasm) (2AGPG141tipp)
   2-Acyl-sn-glycero-3-phosphoglycerol (n-C14:1) [periplasm] => 2-Acyl-sn-glycero-3-phosphoglycerol (n-C14:1) [cytosol]

11. 2-Acyl-sn-glycero-3-phosphoglycerol (n-C16:0) transporter via facilitated diffusion (periplasm) (2AGPG160tipp)
   2-Acyl-sn-glycero-3-phosphoglycerol (n-C16:0) [periplasm] => 2-Acyl-sn-glycero-3-phosphoglycerol (n-C16:0) [cytosol]

12. 2-Acyl-sn-glycero-3-phosphoglycerol (n-C16:1) transporter via facilitated diffusion (periplasm) (2AGPG161tipp)
   2-Acyl-sn-glycero-3-phosphoglycerol (n-C16:1) [periplasm] => 2-Acyl-sn-glycero-3-phosphoglycerol (n-C16:1) [cytosol]

13. 2-Acyl-sn-glycero-3-phosphoglycerol (n-C18:0) transporter via facilitated diffusion (periplasm) (2AGPG180tipp)
   2-Acyl-sn-glycero-3-phosphoglycerol (n-C18:0) [periplasm] => 2-Acyl-sn-glycero-3-phosphoglycerol (n-C18:0) [cytosol]

14. 2-Acyl-sn-glycero-3-phosphoglycerol (n-C18:1) transporter via facilitated diffusion (periplasm) (2AGPG181tipp)
   2-Acyl-sn-glycero-3-phosphoglycerol (n-C18:1) [periplasm] => 2-Acyl-sn-glycero-3-phosphoglycerol (n-C18:1) [cytosol]

15. 4-aminobutyrate transport in via proton symport (periplasm) (ABUTt2pp)
   4-Aminobutanoate [periplasm] + H+ [periplasm] => 4-Aminobutanoate [cytosol] + H+ [cytosol]
   Genes: WP_076599858.1

16. D-alanyl-D-alanine (DalaDala) transport via ABC system (periplasm) (ALAALAabcpp)
   ATP [cytosol] + H2O [cytosol] + D-Alanyl-D-alanine [periplasm] => ADP [cytosol] + D-Alanyl-D-alanine [cytosol] + H+ [cytosol] + Phosphate [cytosol]

17. Arginine/ornithine antiporter (periplasm) (ARGORNt7pp)
   Ornithine [cytosol] + L-Arginine [periplasm] <=> L-Arginine [cytosol] + Ornithine [periplasm]
   Genes: WP_076598205.1

18. L-asparate transport via proton symport (3 H) (periplasm) (ASPt2_3pp)
   L-Aspartate [periplasm] + 3 H+ [periplasm] => L-Aspartate [cytosol] + 3 H+ [cytosol]
   Genes: WP_076598640.1

19. Choline transport via proton symport (periplasm) (CHLt2pp)
   Choline [periplasm] + H+ [periplasm] => Choline [cytosol] + H+ [cytosol]
   Genes: WP_076599934.1 or WP_084560582.1

20. Formaldehyde transport via diffusion (periplasm) (FALDtpp)
   Formaldehyde [periplasm] <=> Formaldehyde [cytosol]
   Genes: none (spontaneous)

21. Iron (II) transport via ABC system (GTP) (periplasm) (FE2Gabcpp)
   GTP [cytosol] + H2O [cytosol] + Fe2+ [periplasm] => Fe2+ [cytosol] + GDP [cytosol] + H+ [cytosol] + Phosphate [cytosol]
   Genes: WP_076599718.1

22. Iron (III) transport via ABC system (GTP) (periplasm) (FE3Gabcpp)
   GTP [cytosol] + H2O [cytosol] + Fe3+ [periplasm] => Fe3+ [cytosol] + GDP [cytosol] + H+ [cytosol] + Phosphate [cytosol]
   Genes: WP_076599718.1

23. Enterochelin transport2 via ABC system periplasm (FEENTER2tpp)
   ATP [cytosol] + Enterochelin [cytosol] + H2O [cytosol] => ADP [cytosol] + H+ [cytosol] + Phosphate [cytosol] + Enterochelin [periplasm]
   Genes: WP_076599967.1

24. Fumarate transport via proton symport (3 H) (periplasm) (FUMt2_3pp)
   Fumarate [periplasm] + 3 H+ [periplasm] => Fumarate [cytosol] + 3 H+ [cytosol]
   Genes: WP_076598640.1

25. Succinate:fumarate antiporter (periplasm) (SUCFUMtpp)
   Succinate [cytosol] + Fumarate [periplasm] <=> Fumarate [cytosol] + Succinate [periplasm]
   Genes: WP_076598640.1

26. Succintate transport via proton symport (3 H) (periplasm) (SUCCt2_3pp)
   3 H+ [periplasm] + Succinate [periplasm] => 3 H+ [cytosol] + Succinate [cytosol]
   Genes: WP_076598640.1

27. Succinate transport out via proton antiport (periplasm) (SUCCt3pp)
   Succinate [cytosol] + H+ [periplasm] => H+ [cytosol] + Succinate [periplasm]

28. Sn-glycerol-3-phosphoethanolamine transport via ABC system (periplasm) (G3PEabcpp)
   ATP [cytosol] + H2O [cytosol] + Sn-Glycero-3-phosphoethanolamine [periplasm] => ADP [cytosol] + Sn-Glycero-3-phosphoethanolamine [cytosol] + H+ [cytosol] + Phosphate [cytosol]

29. D-glucuronate transport via proton symport, reversible (periplasm) (GLCURt2rpp)
   D-Glucuronate [periplasm] + H+ [periplasm] <=> D-Glucuronate [cytosol] + H+ [cytosol]
   Genes: WP_076599357.1

30. L-glutamine transport via ABC system (periplasm) (GLNabcpp), EC 3.6.3.21
   ATP [cytosol] + H2O [cytosol] + L-Glutamine [periplasm] => ADP [cytosol] + L-Glutamine [cytosol] + H+ [cytosol] + Phosphate [cytosol]
   Genes: WP_076598460.1 and WP_076598461.1

31. Na+/glutamate symport (periplasm) (GLUt4pp)
   L-Glutamate [periplasm] + Sodium [periplasm] => L-Glutamate [cytosol] + Sodium [cytosol]
   Genes: WP_076599047.1

32. Glycerol-3-phosphate : phosphate antiporter (periplasm) (GLYC3Pt6pp)
   Phosphate [cytosol] + Glycerol 3-phosphate [periplasm] => Glycerol 3-phosphate [cytosol] + Phosphate [periplasm]

33. Glycerol transport via channel (periplasm) (GLYCtpp)
   Glycerol [cytosol] <=> Glycerol [periplasm]
   Genes: none (spontaneous)

34. Reduced glutathione via ABC system (periplasm) (GTHRDabcpp)
   ATP [cytosol] + H2O [cytosol] + Reduced glutathione [periplasm] => ADP [cytosol] + Reduced glutathione [cytosol] + H+ [cytosol] + Phosphate [cytosol]
   Genes: (WP_076598489.1 and WP_076598625.1 and WP_076599550.1 and WP_076599604.1) or (WP_076598625.1 and WP_076599550.1 and WP_076599551.1 and WP_076599604.1)

35. H2O transport via diffusion (periplasm) (H2Otpp)
   H2O [periplasm] <=> H2O [cytosol]
   Genes: none (spontaneous)

36. Hexanoate transport via proton symport, reversible (periplasm) (HEXt2rpp)
   H+ [periplasm] + Hexanoate (n-C6:0) [periplasm] <=> H+ [cytosol] + Hexanoate (n-C6:0) [cytosol]

37. L-histidine transport via ABC system (periplasm) (HISabcpp), EC 3.6.3.21
   ATP [cytosol] + H2O [cytosol] + L-Histidine [periplasm] => ADP [cytosol] + H+ [cytosol] + L-Histidine [cytosol] + Phosphate [cytosol]
   Genes: WP_076598460.1 and WP_076598461.1

38. Malate transport via proton symport (3 H) (periplasm) (MALt2_3pp)
   3 H+ [periplasm] + L-Malate [periplasm] => 3 H+ [cytosol] + L-Malate [cytosol]
   Genes: WP_076598640.1

39. Manganese (Mn+2) transport in via proton symport (periplasm) (MNt2pp)
   H+ [periplasm] + Mn2+ [periplasm] => H+ [cytosol] + Mn2+ [cytosol]
   Genes: WP_076599944.1

40. Phosphatidylethanolamine transport via ABC system (n-C12:0, periplasm) (PE120abcpp)
   ATP [cytosol] + H2O [cytosol] + Phosphatidylethanolamine (didodecanoyl, n-C12:0) [cytosol] => ADP [cytosol] + H+ [cytosol] + Phosphate [cytosol] + Phosphatidylethanolamine (didodecanoyl, n-C12:0) [periplasm]
   Genes: WP_076599073.1 or WP_084560629.1

41. Phosphatidylethanolamine transport via ABC system (n-C14:0, periplasm) (PE140abcpp)
   ATP [cytosol] + H2O [cytosol] + Phosphatidylethanolamine (ditetradecanoyl, n-C14:0) [cytosol] => ADP [cytosol] + H+ [cytosol] + Phosphate [cytosol] + Phosphatidylethanolamine (ditetradecanoyl, n-C14:0) [periplasm]
   Genes: WP_076599073.1

42. Phosphatidylethanolamine transport via ABC system (n-C14:1, periplasm) (PE141abcpp)
   ATP [cytosol] + H2O [cytosol] + Phosphatidylethanolamine (ditetradec-7-enoyl, n-C14:1) [cytosol] => ADP [cytosol] + H+ [cytosol] + Phosphate [cytosol] + Phosphatidylethanolamine (ditetradec-7-enoyl, n-C14:1) [periplasm]
   Genes: WP_076599073.1

43. Phosphatidylethanolamine transport via ABC system (n-C16:0, periplasm) (PE160abcpp)
   ATP [cytosol] + H2O [cytosol] + Phosphatidylethanolamine (dihexadecanoyl, n-C16:0) [cytosol] => ADP [cytosol] + H+ [cytosol] + Phosphate [cytosol] + Phosphatidylethanolamine (dihexadecanoyl, n-C16:0) [periplasm]
   Genes: WP_076599073.1 or WP_084560629.1

44. Phosphatidylethanolamine transport via ABC system (n-C16:1, periplasm) (PE161abcpp)
   ATP [cytosol] + H2O [cytosol] + Phosphatidylethanolamine (dihexadec-9enoyl, n-C16:1) [cytosol] => ADP [cytosol] + H+ [cytosol] + Phosphate [cytosol] + Phosphatidylethanolamine (dihexadec-9enoyl, n-C16:1) [periplasm]
   Genes: WP_076599073.1 or WP_084560629.1

45. Phosphatidylethanolamine transport via ABC system (n-C18:0, periplasm) (PE180abcpp)
   ATP [cytosol] + H2O [cytosol] + Phosphatidylethanolamine (dioctadecanoyl, n-C18:0) [cytosol] => ADP [cytosol] + H+ [cytosol] + Phosphate [cytosol] + Phosphatidylethanolamine (dioctadecanoyl, n-C18:0) [periplasm]
   Genes: WP_076599073.1 or WP_084560629.1

46. Phosphatidylethanolamine transport via ABC system (n-C18:1, periplasm) (PE181abcpp)
   ATP [cytosol] + H2O [cytosol] + Phosphatidylethanolamine (dioctadec-11-enoyl, n-C18:1) [cytosol] => ADP [cytosol] + H+ [cytosol] + Phosphate [cytosol] + Phosphatidylethanolamine (dioctadec-11-enoyl, n-C18:1) [periplasm]
   Genes: WP_076599073.1 or WP_084560629.1

47. Phosphatidylglycerol transport via ABC system (n-C12:0, periplasm) (PG120abcpp)
   ATP [cytosol] + H2O [cytosol] + Phosphatidylglycerol (didodecanoyl, n-C12:0) [cytosol] => ADP [cytosol] + H+ [cytosol] + Phosphate [cytosol] + Phosphatidylglycerol (didodecanoyl, n-C12:0) [periplasm]
   Genes: WP_076599073.1

48. Phosphatidylglycerol transport via ABC system (n-C14:0, periplasm) (PG140abcpp)
   ATP [cytosol] + H2O [cytosol] + Phosphatidylglycerol (ditetradecanoyl, n-C14:0) [cytosol] => ADP [cytosol] + H+ [cytosol] + Phosphate [cytosol] + Phosphatidylglycerol (ditetradecanoyl, n-C14:0) [periplasm]
   Genes: WP_076599073.1

49. Phosphatidylglycerol transport via ABC system (n-C14:1, periplasm) (PG141abcpp)
   ATP [cytosol] + H2O [cytosol] + Phosphatidylglycerol (ditetradec-7-enoyl, n-C14:1) [cytosol] => ADP [cytosol] + H+ [cytosol] + Phosphate [cytosol] + Phosphatidylglycerol (ditetradec-7-enoyl, n-C14:1) [periplasm]
   Genes: WP_076599073.1

50. Phosphatidylglycerol transport via ABC system (n-C16:0, periplasm) (PG160abcpp)
   ATP [cytosol] + H2O [cytosol] + Phosphatidylglycerol (dihexadecanoyl, n-C16:0) [cytosol] => ADP [cytosol] + H+ [cytosol] + Phosphate [cytosol] + Phosphatidylglycerol (dihexadecanoyl, n-C16:0) [periplasm]
   Genes: WP_076599073.1

51. Phosphatidylglycerol transport via ABC system (n-C16:1, periplasm) (PG161abcpp)
   ATP [cytosol] + H2O [cytosol] + Phosphatidylglycerol (dihexadec-9-enoyl, n-C16:1) [cytosol] => ADP [cytosol] + H+ [cytosol] + Phosphate [cytosol] + Phosphatidylglycerol (dihexadec-9-enoyl, n-C16:1) [periplasm]
   Genes: WP_076599073.1

52. Phosphatidylglycerol transport via ABC system (n-C18:0, periplasm) (PG180abcpp)
   ATP [cytosol] + H2O [cytosol] + Phosphatidylglycerol (dioctadecanoyl, n-C18:0) [cytosol] => ADP [cytosol] + H+ [cytosol] + Phosphate [cytosol] + Phosphatidylglycerol (dioctadecanoyl, n-C18:0) [periplasm]
   Genes: WP_076599073.1

53. Phosphatidylglycerol transport via ABC system (n-C18:1, periplasm) (PG181abcpp)
   ATP [cytosol] + H2O [cytosol] + Phosphatidylglycerol (dioctadec-11-enoyl, n-C18:1) [cytosol] => ADP [cytosol] + H+ [cytosol] + Phosphate [cytosol] + Phosphatidylglycerol (dioctadec-11-enoyl, n-C18:1) [periplasm]
   Genes: WP_076599073.1

54. Phosphatidylglycerophosphate transport via ABC system (n-C16:0, periplasm) (PGP160abcpp)
   ATP [cytosol] + H2O [cytosol] + Phosphatidylglycerophosphate (dihexadecanoyl, n-C16:0) [cytosol] => ADP [cytosol] + H+ [cytosol] + Phosphate [cytosol] + Phosphatidylglycerophosphate (dihexadecanoyl, n-C16:0) [periplasm]
   Genes: WP_076599073.1 or WP_084560629.1

55. Protoheme transport via ABC system (periplasm) (PHEMEabcpp), EC 3.6.3.41
   ATP [cytosol] + H2O [cytosol] + Protoheme [cytosol] => ADP [cytosol] + H+ [cytosol] + Phosphate [cytosol] + Protoheme [periplasm]

56. Na+/Propionate symporter (periplasm) (PPAt4pp)
   Sodium [periplasm] + Propionate (n-C3:0) [periplasm] => Sodium [cytosol] + Propionate (n-C3:0) [cytosol]
   Genes: WP_076599991.1

57. L-proline reversible transport via proton symport (periplasm) (PROt2rpp)
   H+ [periplasm] + L-Proline [periplasm] <=> H+ [cytosol] + L-Proline [cytosol]
   Genes: WP_076599465.1

58. Na+/Proline-L symporter (periplasm) (PROt4pp)
   Sodium [periplasm] + L-Proline [periplasm] => Sodium [cytosol] + L-Proline [cytosol]
   Genes: WP_076599991.1

59. Salmochelin S4 transport via ABC system periplasm (SALCHS4abcpp)
   ATP [cytosol] + H2O [cytosol] + Salmochelin-S4 [cytosol] => ADP [cytosol] + H+ [cytosol] + Phosphate [cytosol] + Salmochelin-S4 [periplasm]
   Genes: WP_076599967.1

60. L-serine reversible transport via proton symport (periplasm) (SERt2rpp)
   H+ [periplasm] + L-Serine [periplasm] <=> H+ [cytosol] + L-Serine [cytosol]
   Genes: WP_076599234.1

61. L-serine via sodium symport (periplasm) (SERt4pp)
   Sodium [periplasm] + L-Serine [periplasm] => Sodium [cytosol] + L-Serine [cytosol]
   Genes: WP_076598363.1

62. Shikimate transport in via proton symport (periplasm) (SKMt2pp)
   H+ [periplasm] + Shikimate [periplasm] => H+ [cytosol] + Shikimate [cytosol]
   Genes: WP_076599331.1

63. Uracil transport in via proton symport (periplasm) (URAt2pp)
   H+ [periplasm] + Uracil [periplasm] => H+ [cytosol] + Uracil [cytosol]
   Genes: WP_076598854.1

64. Uridine transport in via proton symport (periplasm) (URIt2pp)
   H+ [periplasm] + Uridine [periplasm] <=> H+ [cytosol] + Uridine [cytosol]

65. Vanillateproton symport transport (VANKpp)
   H+ [periplasm] + Vanillate [periplasm] <=> H+ [cytosol] + Vanillate [cytosol]
   Genes: WP_076598314.1

66. L-arabinose transport via proton symport (periplasm) (ARBt2rpp)
   L-Arabinose [periplasm] + H+ [periplasm] <=> L-Arabinose [cytosol] + H+ [cytosol]

67. L-arabinose transport via proton antiport (periplasm) (ARBt3ipp)
   L-Arabinose [cytosol] + H+ [periplasm] => H+ [cytosol] + L-Arabinose [periplasm]
   Genes: WP_076598364.1

68. Arsenate reversible transport via symport (periplasm) (ASO4rt2rpp)
   H+ [periplasm] + Arsenate [periplasm] <=> Arsenate [cytosol] + H+ [cytosol]

69. Arsenate transporter via sodium antiport (periplasm) (ASO4t4pp)
   Arsenate [cytosol] + Sodium [periplasm] => Sodium [cytosol] + Arsenate [periplasm]
   Genes: WP_076600024.1

70. D-arabinose transport via proton symport (periplasm) (DARBt2rpp)
   H+ [periplasm] + D Arabinose [periplasm] => H+ [cytosol] + D Arabinose [cytosol]

71. D-arabinose transport via proton antiport (periplasm) (DARBt3ipp)
   H+ [periplasm] + D Arabinose [cytosol] => H+ [cytosol] + D Arabinose [periplasm]
   Genes: WP_076598364.1

72. Lactose transport via proton aniport (periplasm) (LCTSt3ipp)
   Lactose [cytosol] + H+ [periplasm] => H+ [cytosol] + Lactose [periplasm]
   Genes: WP_076598364.1

73. Lactose transport via proton symport (periplasm) (LCTStpp)
   H+ [periplasm] + Lactose [periplasm] <=> H+ [cytosol] + Lactose [cytosol]

74. Melibiose transport in via symport (periplasm) (MELIBt2pp)
   H+ [periplasm] + Melibiose [periplasm] => H+ [cytosol] + Melibiose [cytosol]

75. Melibiose transport in via antiport (periplasm) (MELIBt3ipp)
   Melibiose [cytosol] + H+ [periplasm] => H+ [cytosol] + Melibiose [periplasm]
   Genes: WP_076598364.1

76. L-threonine efflux transport via proton antiport (periplasm) (THRt2pp)
   L-Threonine [cytosol] + H+ [periplasm] => H+ [cytosol] + L-Threonine [periplasm]
   Genes: WP_076598201.1 or WP_076598369.1

77. L-threonine  via sodium symport (periplasm) (THRt4pp)
   Sodium [periplasm] + L-Threonine [periplasm] => Sodium [cytosol] + L-Threonine [cytosol]
   Genes: WP_076598363.1

Genes: WP_076599858.1, WP_076598364.1, WP_076598205.1, WP_076600024.1, WP_076598640.1, WP_076599934.1, WP_084560582.1, WP_076599718.1, WP_076599967.1, WP_076599357.1, WP_076598460.1, WP_076598461.1, WP_076599047.1, WP_076598489.1, WP_076598625.1, WP_076599550.1, WP_076599604.1, WP_076599551.1, WP_076599944.1, WP_076599073.1, WP_084560629.1, WP_076599991.1, WP_076599465.1, WP_076599234.1, WP_076598363.1, WP_076599331.1, WP_076598201.1, WP_076598369.1, WP_076598854.1, WP_076598314.1